Leucine Biosynthesis (SMP0395004)

Organism: Providencia rustigianii DSM 4541
Category: Metabolite Pathway / Metabolic
Propagated by homology from SMP0000831

Description:
Leucine biosynthesis involves a five-step conversion process starting with the valine precursor 2-keto-isovalerate interacting with acetyl-CoA and water through a 2-isopropylmalate synthase resulting in Coenzyme A, hydrogen Ion and 2-isopropylmalic acid. The latter compound reacts with isopropylmalate isomerase which dehydrates the compound resulting in a Isopropylmaleate. This compound reacts with water through a isopropylmalate isomerase resulting in 3-isopropylmalate. This compound interacts with a NAD-driven D-malate / 3-isopropylmalate dehydrogenase results in 2-isopropyl-3-oxosuccinate. This compound interacts spontaneously with hydrogen resulting in the release of carbon dioxide and ketoleucine. Ketoleucine interacts in a reversible reaction with L-glutamic acid through a branched-chain amino-acid aminotransferase resulting in Oxoglutaric acid and L-leucine. L-leucine can then be exported outside the cytoplasm through a transporter: L-amino acid efflux transporter. In the final step, ketoleucine can be catalyzed to form L-leucine by branched-chain amino-acid aminotransferase (IlvE) and tyrosine aminotransferase (TryB). L-Glutamic acid can also be transformed into oxoglutaric acid by these two enzymes. Tyrosine aminotransferase can be suppressed by lecuine, and inhibited by 2-keto-isovarlerate and its end product, tyrosine. 2-ketoisocaproate can not be introduced if 2-keto-isovarlerate inhibit TyrB and IlvE is absent.

Reactions among these elements:
1. 2-Isopropyl-3-oxosuccinate + Hydrogen Ion => Carbon dioxide + Ketoleucine

Proteins:
aconitate hydratase; 3-isopropylmalate dehydratase small subunit; Aminotransferase; Aminodeoxychorismate lyase

Genes in the diagram:
acnA, leuD, PROVRUST_07905

Compounds and other labels in the diagram:
2-Isopropyl-3-oxosuccinate; 2-Isopropylmalic acid; 3-Isopropylmalate; 3-isopropylmalate dehydratase small subunit ; 3-Methyl-2-oxovaleric acid; Acetyl-CoA; Isopropylmaleate; Ketoleucine; L-Glutamic acid; L-Leucine; NAD; NADH; Oxoglutaric acid; Protein